TCA cycle in Corynebacterium testudinoris DSM 44614
Subsystem of EMBL GEMs Corynebacterium testudinoris DSM 44614, a genome-scale metabolic model of Corynebacterium testudinoris DSM 44614. It holds 3 reactions and 4 genes.
The model file names no subsystems; reactions are grouped by the subsystem or pathway that their identifiers have in BiGG, VMH, KEGG or MetaCyc, so a group may be only a fragment of its pathway.

reaction | equation | compartment | EC | gene rule | PMID
Pyruvate carboxylase | ATP + Bicarbonate + Pyruvate → ADP + H+ + Oxaloacetate + Phosphate | cytosol | 6.4.1.1 | WP_047254172.1 or WP_083985496.1 | -
Pyruvate dehydrogenase (dihydrolipoamide dehydrogenase) reversible | NAD+ + Dihydrolipoamide → H+ + NADH + Lipoamide | cytosol | 1.8.1.4 | WP_047252220.1 or WP_047253742.1 | -
Oxoglutarate dehydrogenase (lipoamide) | 2-Oxoglutarate + H+ + Lipoamide ⇌ CO2 + S Succinyldihydrolipoamide | cytosol | 1.2.4.2 | - | -

Genes: WP_047254172.1, WP_083985496.1, WP_047252220.1, WP_047253742.1